CTP biosynthesis via de novo pathway in Hydrogenophaga aromaticivorans

Class: Pyrimidine metabolism. Proteins placed by automatic annotation (unreviewed entries).

Sub-pathway: UDP from UMP (UMPK route)
Step 1 of 1: UMP kinase (EC 2.7.4.22). Genes: pyrH (F3K02_08255, A0A7Y8GUS9)
  UMP + ATP = UDP + ADP [RHEA:24400]

Sub-pathway: CTP from UDP
Step 2 of 2: CTP synthase (glutamine hydrolyzing) (EC 6.3.4.2). Genes: pyrG (F3K02_22300, A0A7Y8H0U6)
  UTP + L-glutamine + ATP + H2O = CTP + L-glutamate + ADP + phosphate + 2 H(+) [RHEA:26426]
  L-glutamine + H2O = L-glutamate + NH4(+) [RHEA:15889]
  UTP + NH4(+) + ATP = CTP + ADP + phosphate + 2 H(+) [RHEA:16597]
